A KEGG organism pathway
Organism: Drosophila yakuba (Eukaryotes > Animals > Insects > Diptera)
Derived from the reference map by orthology, which does not show that the pathway is active here.

Reaction sequence 1
1. Pantothenate => D-4'-Phosphopantothenate. ATP + Pantothenate <=> ADP + D-4'-Phosphopantothenate (R03018, EC 2.7.1.33). Catalysed by type II pantothenate kinase: Dyak_GE11338, Dyak_GE19675, Dyak_fbl (Dyak_GE19678).
2. D-4'-Phosphopantothenate => (R)-4'-Phosphopantothenoyl-L-cysteine. ATP + D-4'-Phosphopantothenate + L-Cysteine <=> AMP + Diphosphate + (R)-4'-Phosphopantothenoyl-L-cysteine (R04230, EC 6.3.2.51). Catalysed by phosphopantothenate---cysteine ligase (ATP): Dyak_GE25151.
3. (R)-4'-Phosphopantothenoyl-L-cysteine => Pantetheine 4'-phosphate. (R)-4'-Phosphopantothenoyl-L-cysteine <=> Pantetheine 4'-phosphate + CO2 (R03269, EC 4.1.1.36). Catalysed by phosphopantothenoylcysteine decarboxylase: Dyak_GE12216.
4. Pantetheine 4'-phosphate <=> Dephospho-CoA. ATP + Pantetheine 4'-phosphate <=> Diphosphate + Dephospho-CoA (R03035, EC 2.7.7.3). Catalysed by phosphopantetheine adenylyltransferase / dephospho-CoA kinase: Dyak_GE20540.
5. Dephospho-CoA => CoA. ATP + Dephospho-CoA <=> ADP + CoA (R00130, EC 2.7.1.24). Catalysed by phosphopantetheine adenylyltransferase / dephospho-CoA kinase: Dyak_GE20540.

Reaction sequence 2
1. Uracil <=> 5,6-Dihydrouracil. 5,6-Dihydrouracil + NADP+ <=> Uracil + NADPH + H+ (R00978, EC 1.3.1.2). Catalysed by dihydropyrimidine dehydrogenase (NADP+): Dyak_GE17405.
2. 5,6-Dihydrouracil => 3-Ureidopropionate. 5,6-Dihydrouracil + H2O <=> 3-Ureidopropionate (R02269, EC 3.5.2.2). Catalysed by dihydropyrimidinase: Dyak_GE10139.
3. 3-Ureidopropionate => beta-Alanine. 3-Ureidopropionate + H2O <=> beta-Alanine + CO2 + Ammonia (R00905, EC 3.5.1.6). Catalysed by beta-ureidopropionase: Dyak_GE11136, Dyak_GE25776.
4. New starting compound: Thymine => (R)-5,6-Dihydrothymine. (R)-5,6-Dihydrothymine + NADP+ <=> Thymine + NADPH + H+ (R01415, EC 1.3.1.2). Catalysed by dihydropyrimidine dehydrogenase (NADP+): Dyak_GE17405.
5. (R)-5,6-Dihydrothymine => (R)-3-Ureidoisobutyrate. (R)-5,6-Dihydrothymine + H2O <=> (R)-3-Ureidoisobutyrate (R03055, EC 3.5.2.2). Catalysed by dihydropyrimidinase: Dyak_GE10139.
6. (R)-3-Ureidoisobutyrate => (R)-3-Amino-2-methylpropanoate. (R)-3-Ureidoisobutyrate + H2O <=> (R)-3-Amino-2-methylpropanoate + CO2 + Ammonia (R04666, EC 3.5.1.6). Catalysed by beta-ureidopropionase: Dyak_GE11136, Dyak_GE25776.

Further reactions
- L-Valine <=> 3-Methyl-2-oxobutanoic acid. L-Valine + 2-Oxoglutarate <=> 3-Methyl-2-oxobutanoic acid + L-Glutamate (R01214, EC 2.6.1.42). Catalysed by branched-chain amino acid aminotransferase: Dyak_GE17074.
- L-Aspartate => beta-Alanine. L-Aspartate <=> beta-Alanine + CO2 (R00489, EC 4.1.1.11). Catalysed by sulfinoalanine decarboxylase / aspartate 1-decarboxylase: Dyak_GE18686, Dyak_GE19668, Dyak_GE23006.
- 3-Aminopropanal => beta-Alanine. 3-Aminopropanal + NAD+ + H2O <=> beta-Alanine + NADH + H+ (R00904, EC 1.2.1.3). Catalysed by aldehyde dehydrogenase (NAD+): Dyak_GE10603, Dyak_GE18837.
- CoA + Apo-[acyl-carrier protein] => Acyl-carrier protein + Adenosine 3',5'-bisphosphate. CoA + Apo-[acyl-carrier protein] <=> Adenosine 3',5'-bisphosphate + Acyl-carrier protein (R01625, EC 2.7.8.-). Catalysed by 4'-phosphopantetheinyl transferase: Dyak_GE28072.
- Pantetheine => Pantetheine 4'-phosphate. ATP + Pantetheine <=> ADP + Pantetheine 4'-phosphate (R02971, EC 2.7.1.33). Catalysed by type II pantothenate kinase: Dyak_GE11338, Dyak_GE19675, Dyak_fbl.
- N-((R)-Pantothenoyl)-L-cysteine => (R)-4'-Phosphopantothenoyl-L-cysteine. ATP + N-((R)-Pantothenoyl)-L-cysteine <=> ADP + (R)-4'-Phosphopantothenoyl-L-cysteine (R04391, EC 2.7.1.33). Catalysed by type II pantothenate kinase: Dyak_GE11338, Dyak_GE19675, Dyak_fbl.

The pathway described above: Pantothenate and CoA biosynthesis - Drosophila yakuba
KEGG pathway dya00770
Class: Metabolism > Metabolism of cofactors and vitamins

Modules complete in this genome
- Pyrimidine degradation, uracil => beta-alanine, thymine => 3-aminoisobutanoate (M00046)
- Coenzyme A biosynthesis, pantothenate => CoA (M00120)
